Organism: Oricola cellulosilytica. Proteins placed by automatic annotation (unreviewed entries).

Member: phenylacetate--CoA ligase (EC 6.2.1.30). Genes: paaF (E0D97_05215, A0A4V2MNW1)
  2-phenylacetate + ATP + CoA = phenylacetyl-CoA + AMP + diphosphate [RHEA:20956]

Pathway: phenylacetate degradation (aromatic compound metabolism) in Oricola cellulosilytica.
